Phospholipid metabolism in Rhodovulum imhoffii

Class: Lipid metabolism. Proteins placed by automatic annotation (unreviewed entries).

Member: acyl phosphate:glycerol-3-phosphate acyltransferase (EC 2.3.1.275). Genes: plsY (C8N32_104173, A0A2T5BUA6)
  an acyl phosphate + sn-glycerol 3-phosphate = a 1-acyl-sn-glycero-3-phosphate + phosphate [RHEA:34075]
Member: phosphate acyltransferase (EC 2.3.1.274). Genes: plsX (C8N32_102157, A0A2T5BVM5)
  a fatty acyl-[ACP] + phosphate = an acyl phosphate + holo-[ACP] [RHEA:42292]
